Protein biosynthesis > organelle machinery > mitochondrial ribosome > large ribosomal subunit proteome > component mtRPL36
Beta vulgaris, MapMan bin assignment (PLAZA 5.0)

Identifier: 17.7.1.1.29
Parent bin: Protein biosynthesis > organelle machinery > mitochondrial ribosome > large ribosomal subunit proteome

Genes assigned to this bin (1):
- EL10Ac8g18671
